Organism: Nitrincola tibetensis. Proteins placed by automatic annotation (unreviewed entries).

Sub-pathway: lipid IV(A) from (3R)-3-hydroxytetradecanoyl-[acyl-carrier-protein] and UDP-N-acetyl-alpha-D-glucosamine
Step 1 of 6: acyl-[acyl-carrier-protein]--UDP-N-acetylglucosamine O-acyltransferase (EC 2.3.1.129). Genes: lpxA (DN062_14730, A0A364NJF3)
  a (3R)-hydroxyacyl-[ACP] + UDP-N-acetyl-alpha-D-glucosamine = a UDP-3-O-[(3R)-3-hydroxyacyl]-N-acetyl-alpha-D-glucosamine + holo-[ACP] [RHEA:67812]
Step 2 of 6: UDP-3-O-acyl-N-acetylglucosamine deacetylase (EC 3.5.1.108). Genes: lpxC (DN062_11125, A0A364NLC8)
  a UDP-3-O-[(3R)-3-hydroxyacyl]-N-acetyl-alpha-D-glucosamine + H2O = a UDP-3-O-[(3R)-3-hydroxyacyl]-alpha-D-glucosamine + acetate [RHEA:67816]
Step 4 of 6: UDP-2,3-diacylglucosamine diphosphatase (EC 3.6.1.54). Genes: lpxH (DN062_13840, A0A364NK30)
  UDP-2-N,3-O-bis[(3R)-3-hydroxytetradecanoyl]-alpha-D-glucosamine + H2O = 2-N,3-O-bis[(3R)-3-hydroxytetradecanoyl]-alpha-D-glucosaminyl 1-phosphate + UMP + 2 H(+) [RHEA:25213]
Step 6 of 6: tetraacyldisaccharide 4'-kinase (EC 2.7.1.130). Genes: lpxK (DN062_13900, A0A364NJN7)
  a lipid A disaccharide + ATP = a lipid IVA + ADP + H(+) [RHEA:67840]

Pathway: lipid IV(A) biosynthesis (glycolipid biosynthesis) in Nitrincola tibetensis.
